# Mismatch repair - Paraburkholderia phytofirmans PsJN
KEGG pathway bpy03430
Organism: Paraburkholderia phytofirmans PsJN (Prokaryotes > Bacteria > Betaproteobacteria > Paraburkholderia)
The steps and any description are KEGG's general ones. This genome's genes are matched to them by orthology.
Only part of this genome's gene assignments is listed here.
Class: Genetic Information Processing > Replication and repair

## Genes
  Bphyt_2461: DNA ligase, NAD-dependent [K01972; EC 6.5.1.2]
  Bphyt_1253: DNA polymerase III, alpha subunit [K02337; EC 2.7.7.7]
  Bphyt_3378: DNA polymerase III, delta subunit [K02340; EC 2.7.7.7]
  Bphyt_3077: DNA polymerase III, epsilon subunit [K02342; EC 2.7.7.7]
  Bphyt_1826: DNA polymerase III, subunits gamma and tau [K02343; EC 2.7.7.7]
  Bphyt_6475: conserved hypothetical protein [K03657; EC 5.6.2.4]
